Organism: Sphingomonas dokdonensis. Proteins placed by automatic annotation (unreviewed entries).

Sub-pathway: heme A from heme O
Step 1 of 1: heme a synthase (EC 1.17.99.9). Genes: ctaA (SPDO_22730, A0A245ZHR8)
  Fe(II)-heme o + 2 A + H2O = Fe(II)-heme a + 2 AH2 [RHEA:63388]

Pathway: heme A biosynthesis (porphyrin-containing compound metabolism) in Sphingomonas dokdonensis.
